10 > 6 > 2 > 5
Solanum tuberosum, MapMan bin assignment (Mercator4 v7, UniTato)

Identifier: 10.6.2.5
Parent bin: Phytohormone action > gibberellin > perception and signal transduction

Genes assigned to this bin (1):
- Soltu.DM.05G013230
